S-adenosyl-L-methionine biosynthesis in Heterodermia speciosa

Class: Amino-acid biosynthesis. Proteins placed by automatic annotation (unreviewed entries).

Sub-pathway: S-adenosyl-L-methionine from L-methionine
Step 1 of 1: methionine adenosyltransferase (EC 2.5.1.6). Genes: SAM2 (HETSPECPRED_010100, A0A8H3ERY7)
  L-methionine + ATP + H2O = S-adenosyl-L-methionine + phosphate + diphosphate [RHEA:21080]

Not placed at a step:
Other members. Genes: HETSPECPRED_002909 (A0A8H3EZJ5)
